Type IX secretion/gliding motility system in Flavihumibacter rivuli IMCC34838

Genome GCF_018595685.2 (Bacteroidota); 15 of 17 orthologous groups present.

- PorK, Type IX secretion system/gliding motility periplasmic component PorK/GldK, forms PorK-PorN ring (COG6063): KJS94_RS16815 (WP_239804201.1, 429 aa)
- PorL, Type IX secretion system/gliding motility motor stator component PorL/GldL (COG6064): KJS94_RS16820 (WP_214449283.1, 254 aa)
- PorM, Type IX secretion system/gliding motility motor rotor component PorM/GldM (COG6065): KJS94_RS16825 (WP_214449282.1, 511 aa)
- PorN, Type IX secretion system/gliding motility periplasmic component PorN/GldN, forms PorK-PorN ring (COG6066): KJS94_RS16830 (WP_214449281.1, 344 aa)
- PorP, Outer membrane porin, includes type IX secretion system component PorP/SprF (COG6067): KJS94_RS08695 (WP_214447614.1, 344 aa), KJS94_RS08790 (WP_239804345.1, 336 aa), KJS94_RS09800 (WP_214447405.1, 337 aa), KJS94_RS10365 (WP_214447302.1, 361 aa)
- PorQ, Type IX secretion system outer membrane component PorQ (COG6068): KJS94_RS03005 (WP_214449155.1, 339 aa)
- PorT, Type IX secretion system outer membrane porin PorT/SprT, contains beta-barrel domain (COG6069): KJS94_RS01480 (WP_214446986.1, 446 aa), KJS94_RS02560 (WP_214447185.1, 197 aa), KJS94_RS03630 (WP_214449041.1, 222 aa), KJS94_RS03920 (WP_214446014.1, 548 aa), KJS94_RS06840 (WP_214446565.1, 190 aa), KJS94_RS06845 (WP_214446566.1, 195 aa), KJS94_RS06850 (WP_214446567.1, 195 aa), KJS94_RS11390 (WP_214448639.1, 226 aa), KJS94_RS11950 (WP_214448895.1, 230 aa), KJS94_RS12290 (WP_214448961.1, 467 aa), KJS94_RS13030 (WP_214447920.1, 243 aa), KJS94_RS14965 (WP_214449526.1, 215 aa), KJS94_RS17745 (WP_239804221.1, 232 aa), KJS94_RS18015 (WP_214446681.1, 194 aa)
- PorU, Type IX secretion system sortase component PorU (COG6070): KJS94_RS09870 (WP_214447393.1, 1131 aa)
- PorV, Type IX secretion system outer membrane component PorV/LptO (COG6071): KJS94_RS09865 (WP_214447394.1, 389 aa)
- Plug, Type IX secretion system periplasmic plug component (COG6074): KJS94_RS03220 (WP_214449116.1, 428 aa)
- PorX, Response regulator PorX of type IX secretion system, combines REC and PglZ domains (COG6076): KJS94_RS17395 (WP_214449306.1, 519 aa)
- SprA, Type IX secretion system outer membrane translocon component Sov/SprA (COG6073): KJS94_RS00970 (WP_239804240.1, 2402 aa)
- SprB, Cell surface protein, contains SprB repeat of type IX secretion system (COG6075): KJS94_RS07470 (WP_239804327.1, 943 aa), KJS94_RS07475 (WP_239804328.1, 440 aa), KJS94_RS07480 (WP_239804329.1, 64 aa), KJS94_RS07485 (WP_239804330.1, 175 aa), KJS94_RS07490 (WP_239804331.1, 104 aa), KJS94_RS07495 (WP_239804332.1, 127 aa), KJS94_RS07500 (WP_239804333.1, 168 aa), KJS94_RS07505 (WP_239804334.1, 1004 aa), KJS94_RS10370 (WP_239804125.1, 11307 aa)
- CTD-A, Type IX system secreted protein, contains C-terminal sorting domain type A (COG6083): KJS94_RS00095 (WP_214446732.1, 132 aa), KJS94_RS00175 (WP_214446748.1, 221 aa), KJS94_RS02300 (WP_214447139.1, 409 aa), KJS94_RS03705 (WP_214449028.1, 649 aa), KJS94_RS05445 (WP_214446304.1, 1756 aa), KJS94_RS06920 (WP_214446581.1, 1235 aa), KJS94_RS07050 (WP_214446606.1, 939 aa), KJS94_RS07055 (WP_214446607.1, 713 aa), KJS94_RS07205 (WP_214449403.1, 427 aa), KJS94_RS07305 (WP_214449421.1, 1300 aa), KJS94_RS07470 (WP_239804327.1, 943 aa), KJS94_RS07705 (WP_214449464.1, 804 aa), KJS94_RS08130 (WP_214447718.1, 1711 aa), KJS94_RS08705 (WP_214447612.1, 109 aa), KJS94_RS08740 (WP_214447605.1, 2134 aa), KJS94_RS09445 (WP_214447473.1, 926 aa), KJS94_RS10075 (WP_214447358.1, 1002 aa), KJS94_RS10375 (WP_214447300.1, 1535 aa), KJS94_RS10705 (WP_214448767.1, 757 aa), KJS94_RS11625 (WP_214448835.1, 966 aa), KJS94_RS13105 (WP_214447934.1, 209 aa), KJS94_RS14750 (WP_214448250.1, 1410 aa), KJS94_RS14895 (WP_239804371.1, 950 aa), KJS94_RS15160 (WP_214448587.1, 791 aa), KJS94_RS15615 (WP_214448504.1, 746 aa), KJS94_RS15620 (WP_239804372.1, 680 aa), KJS94_RS15625 (WP_214448502.1, 703 aa), KJS94_RS16095 (WP_214448413.1, 720 aa), KJS94_RS17125 (WP_214449223.1, 1475 aa)
- CTD-B, Type IX system secreted protein, contains C-terminal sorting domain type B (COG6085): KJS94_RS00995 (WP_214446895.1, 884 aa), KJS94_RS04275 (WP_214446081.1, 931 aa), KJS94_RS08690 (WP_305856915.1, 1428 aa), KJS94_RS08795 (WP_239804346.1, 1214 aa), KJS94_RS10370 (WP_239804125.1, 11307 aa), KJS94_RS10565 (WP_214448795.1, 648 aa), KJS94_RS10575 (WP_214448793.1, 738 aa)
Not found in this genome: PorW (COG6072), CTD-C (COG6086)
